L-proline biosynthesis in Thauera terpenica 58Eu

Class: Amino-acid biosynthesis. Proteins placed by automatic annotation (unreviewed entries).

Sub-pathway: L-glutamate 5-semialdehyde from L-glutamate
Step 1 of 2: glutamate 5-kinase (EC 2.7.2.11). Genes: proB (M622_15880, S9ZLH7)
  L-glutamate + ATP = L-glutamyl 5-phosphate + ADP [RHEA:14877]
Step 2 of 2: glutamate-5-semialdehyde dehydrogenase (EC 1.2.1.41). Genes: proA (M622_15380, T0AYF6)
  L-glutamate 5-semialdehyde + phosphate + NADP(+) = L-glutamyl 5-phosphate + NADPH + H(+) [RHEA:19541]

Sub-pathway: L-proline from L-glutamate 5-semialdehyde
Step 1 of 1: pyrroline-5-carboxylate reductase (EC 1.5.1.2). Genes: proC (M622_11290, T0B1K5)
  L-proline + NADP(+) = (S)-1-pyrroline-5-carboxylate + NADPH + 2 H(+) [RHEA:14109]
  L-proline + NAD(+) = (S)-1-pyrroline-5-carboxylate + NADH + 2 H(+) [RHEA:14105]
